CoA synthesis in Haemophilus parahaemolyticus CCUG 3716 3716T
Subsystem of AGORA2 Haemophilus parahaemolyticus CCUG 3716 3716T, a genome-scale metabolic model of Haemophilus parahaemolyticus CCUG 3716 3716T, version 2.01. It holds 8 reactions and 5 genes.
Reactions are grouped by the subsystem they have in other AGORA2 strains.

- apoprotein + Coenzyme A → acyl carrier protein + proton + adenosine 3,5-bismonophosphate(4-) in the cytoplasm. acyl-carrier protein synthase (EC 2.7.8.7), no gene assigned.
- 2-Dehydropantoate + proton + Nicotinamide adenine dinucleotide phosphate - reduced ⇌ Nicotinamide adenine dinucleotide phosphate + (R)-Pantoate in the cytoplasm. 2 dehydropantoate 2 reductase (EC 1.1.1.169), encoded by B0185_RS06740.
- ATP + (R)-Pantothenate → D-4-Phosphopantothenate + ADP + proton in the cytoplasm. Pantothenate Kinase (EC 2.7.1.33), encoded by B0185_RS06020.
- D-4-Phosphopantothenate + ATP + L-cysteine → N-((R)-4-Phosphopantothenoyl)-L-cysteine + AMP + proton + Diphosphate in the cytoplasm. Phosphopantothenate-Cysteine Ligase (EC 6.3.2.-, 6.3.2.5), encoded by B0185_RS07185.
- N-((R)-4-Phosphopantothenoyl)-L-cysteine + proton → Carbon dioxide + Pantetheine 4-phosphate in the cytoplasm. Phosphopantothenoylcysteine Decarboxylase (EC 4.1.1.36), encoded by B0185_RS07185 and B0185_RS07185.
- ATP + proton + Pantetheine 4-phosphate → Dephospho-CoA + Diphosphate in the cytoplasm. Phosphopantetheine Adenylyltransferase (Ec 2.7.7.3), encoded by B0185_RS03430.
- ATP + Dephospho-CoA → ADP + Coenzyme A + proton in the cytoplasm. Dephospho Coenzyme A Kinase (EC 2.7.1.24), encoded by B0185_RS00400.
- D-4-Phosphopantothenate + CTP + L-cysteine → N-((R)-4-Phosphopantothenoyl)-L-cysteine + CMP + proton + Diphosphate in the cytoplasm. (R)-4-Phosphopantothenate:L-Cysteine Ligase Ec:6.3.2.5, encoded by B0185_RS07185.